L-tyrosine biosynthesis in Jiangella asiatica

Class: Amino-acid biosynthesis. Proteins placed by automatic annotation (unreviewed entries).

Sub-pathway: (4-hydroxyphenyl)pyruvate from prephenate (NAD(+) route)
Step 1 of 1: prephenate dehydrogenase (EC 1.3.1.12). Genes: E1269_30965 (A0A4V6PF88)
  prephenate + NAD(+) = 3-(4-hydroxyphenyl)pyruvate + CO2 + NADH [RHEA:13869]
